EIF5A hypusination in Microsporum canis CBS 113480

Class: Protein modification. Proteins placed by automatic annotation (unreviewed entries).

Member: deoxyhypusine monooxygenase (EC 1.14.99.29). Genes: LIA1 (MCYG_03556, C5FM15)
  [eIF5A protein]-deoxyhypusine + AH2 + O2 = [eIF5A protein]-hypusine + A + H2O [RHEA:14101]
